MapMan bin: Lipid metabolism > galactolipid and sulfolipid biosynthesis
Species: Allium sativum
Database: MapMan bin assignment (PLAZA 5.0)
Identifier: 5.3
Parent bin: Lipid metabolism
Child terms with annotated genes: Lipid metabolism > galactolipid and sulfolipid biosynthesis > phosphatidate phosphatase (7); Lipid metabolism > galactolipid and sulfolipid biosynthesis > monogalactosyldiacylglycerol synthase (MGD) (2); Lipid metabolism > galactolipid and sulfolipid biosynthesis > digalactosyldiacylglycerol synthase (DGD) (2); Lipid metabolism > galactolipid and sulfolipid biosynthesis > galactolipid galactosyltransferase (SFR2) (1); Lipid metabolism > galactolipid and sulfolipid biosynthesis > UDP-sulfoquinovose synthase (2); Lipid metabolism > galactolipid and sulfolipid biosynthesis > UDP-sulfoquinovose:DAG sulfoquinovosyltransferase (4)

Lipid metabolism > galactolipid and sulfolipid biosynthesis > phosphatidate phosphatase (7):
Asa4G00410 Asa5G02421 Asa6G05602 Asa6G05127 Asa2G04897 Asa7G00840 Asa4G06272

Lipid metabolism > galactolipid and sulfolipid biosynthesis > monogalactosyldiacylglycerol synthase (MGD) (2):
Asa2G07088, Asa3G03345

Lipid metabolism > galactolipid and sulfolipid biosynthesis > digalactosyldiacylglycerol synthase (DGD) (2):
Asa5G03156 Asa7G07196

Lipid metabolism > galactolipid and sulfolipid biosynthesis > galactolipid galactosyltransferase (SFR2) (1):
- Asa4G01201

Lipid metabolism > galactolipid and sulfolipid biosynthesis > UDP-sulfoquinovose synthase (2):
Asa2G03354, Asa2G03355

Lipid metabolism > galactolipid and sulfolipid biosynthesis > UDP-sulfoquinovose:DAG sulfoquinovosyltransferase (4):
- Asa0G00627
- Asa5G05657
- Asa7G03106
- Asa7G03107
